Pathways affected in adenoid cystic carcinoma
Organism: Danio rerio. WikiPathways WP3651.
This pathway was inferred from Homo sapiens pathway WP3651.gpml (WP3651_r137777) with a 84.0% conversion rate.
Classified as: adenoid cystic carcinoma; DNA damage response pathway; breast adenoid cystic carcinoma; S phase pathway; chromatin remodeling pathway

Protein pathways altered by mutations in adenoid cystic carcinoma. Pathways include epigentic modification, DNA damage checkpoint signals, MYB/MYC signalling pathway, FGF/IGF/PI3K signalling, and notch signalling. In the epigenetic modification pathway, several complexes promote the activity of HIST1H1E/HIST1H2AL which regulate chromatin remodeling. In the DNA damage pathway DNA damage in the nucleus signals to ATM and PRKDC to induce DNA repair and suspend the cell cycle. ATM further activates proteins that induce either apoptosis or DNA repair and leads to the activation of proteins that inhibit progression in the cell cycle. The MYB/MYC pathway involves the activation of protein complexes involved in inducing cell growth and proliferation by CREBBP and MYCBP. However this pathway has feedback inhibition by the binding of the MYBL1/MYB complex to NFIB which depresses MYB activity. The FGF/IGF/PI3K signalling pathway involves the activation of the FGFR4/INSRR complex by FGF16 and ERBB2 activation by ERBB2IP which leads to a signalling cascade that inhibits apoptosis and promotes cell growth and migration. The notch pathway is activated by the biding of CNTN6 to Notch leading to pathway activation. This pathway is regulated by RoxP2, CTBP1, and DTX4/FBXW7. These pathways are from figure 4 from Ho et al.


Proteins on this pathway have targeted assays available via the CPTAC Assay Portal.

Steps of the pathway:
- SWI/SNF complex activity (smarce1, si:dkey-226m8.10 (LOC100001344), atrxl, srcap, arid1ab) -> si:dkey-23a13.9:HIST1H2AL complex (dashed line)
- si:dkey-23a13.9:HIST1H2AL complex -> [Chromatin remodeling]
- DNA damage [nucleus] -> atm
- DNA damage [nucleus] -> prkdc
- atm -| crebbpa
- atm -> smc1al
- atm -> BRCA1
- atm -> tp53
- atm -> chek1
- crebbpa -> [Growth control / homeostasis]
- smc1al -> [DNA repair]
- BRCA1 -> chek2
- chek2 -| tlk1b
- tlk1b -> [S-phase progression]
- tp53 -> [Apoptosis]
- chek1 -> tp53
- chek1 -| CDC2
- CDC2 -> [G2/M progression]
- prkdc -> atm
- prkdc -> [DNA repair]
- Histone acetyltransferase activity (brd1a, morf4l1, ep300b, kat6a, kansl1a, crebbpa) -> si:dkey-23a13.9:HIST1H2AL complex (dashed line)
- Histone methyltransferase activity (cmtr2, CU182823.1, kmt2cb, SETD2) -> si:dkey-23a13.9:HIST1H2AL complex (dashed line)
- uhrf1 -| chek1
- Histone demethylase activity (jmjd1cb, kdm6ba, kdm6a, ARID5B) -> si:dkey-23a13.9:HIST1H2AL complex (dashed line)
- Histone deacetylase activity (tomm20a (arid4b), bcorl1, bcor) -> si:dkey-23a13.9:HIST1H2AL complex (dashed line)
- il17rd -| FGFR4
- fgf16 -> FGFR4:INSRR complex
- FGFR4:INSRR complex -> pik3ca
- pik3ca -> LO018430.2
- LO018430.2 -| FOXO3
- FOXO3 -> [Apoptosis]
- erbin -> erbb2
- erbb2 -> hrasb
- hrasb -> pik3ca
- hrasb -> raf1a
- raf1a -> map2k2a
- map2k2a -> [Cell growth / migration]
- CNTN6 -> notch1b
- notch1b -> notch1b (inhibited by CTBP1, fbxw7, dtx4a)
- notch1b -> mycn
- notch1b -> MAML3
- mycn -> Pathway activation
- MAML3 -> Pathway activation
- (mybl2a, myb) binds NFIB
- (mybl2a, myb) -> ncor1
- NFIB -> MYB depression
- ncor1 -> cebpa
- ncor1 -> (mycn, mycb)
- cebpa -> [Growth / proliferation]
- (mycn, mycb) -> max
- max -> [Growth / proliferation]
- foxp2 -> CTBP1
- crebbpa -> ncor1
- (magi2a, magi1b) -> ptenb
- ptenb -| pik3ca
- si:dkey-226m8.10 (LOC100001344) -| cebpa
- mycbp -> (mycn, mycb)
- mgaa -| max

Gene products (60): si:dkey-23a13.9, prkdc, brd1a, smarce1, dtx4a, atm, cntn6, arid4b, mycbp, chek1, chek2, mycn, morf4l1, erbb2, fbxw7, hrasb, LOC100001344, foxp2, mybl2a, tp53, maml3, fgfr4, magi2a, ep300b, mycb, jmjd1cb, cmtr2, bcorl1, mgaa, erbin, magi1b, kat6a, smc1al, cebpa, crebbpa, pik3ca, uhrf1, atrxl, kdm6ba, myb, raf1a, ptenb, tlk1b, CU182823.1, kmt2cb, kdm6a, LO018430.2, kansl1a, bcor, fgf16, max, setd2, ctbp1, notch1b, map2k2a, srcap, arid5b, ncor1, arid1ab, il17rd

Linked pathways: Growth / proliferation; S-phase progression; Apoptosis; Growth control / homeostasis; DNA repair; Cell growth / migration; G2/M progression; Chromatin remodeling
Diagram labels: DNA damage / checkpoint signaling; Epigenetic modification; MYB/MYC signaling; Notch signaling; FGF / IGF / PI3K signaling
Notes on components:
- [Growth / proliferation]: Cell Cycle (Homo sapiens)
- [S-phase progression]: S Phase (Homo sapiens)
- erbb2: ERBB Not Specified
- [Apoptosis]: Apoptosis (Homo sapiens)
- [Growth control / homeostasis]: Cell Cycle (Homo sapiens)
- [DNA repair]: Mismatch Repair (Homo sapiens)
- cebpa: CEBP Not Specified
- [Cell growth / migration]: Pathway Identifier Not Found
- raf1a: RAF Not Specified
- LO018430.2: AKT Not Specified
- CTBP1: CTBP Not Specified
- ncor1: Which NCOR not specified
- [Chromatin remodeling]: Chromatin modifying enzymes (Homo sapiens)
- notch1b: Using NOTCH identifier for NICD (Notch Intercellular Domain)
References:
- Ho AS et al. (2013) The mutational landscape of adenoid cystic carcinoma. Nat Genet. PMID 23685749